A KEGG organism pathway
Organism: Gleimia hominis (Prokaryotes > Bacteria > Actinomycetota > Gleimia)
Projected from a reference pathway through KEGG orthologs, so not all of it need apply to this organism.

Reactions:
- L-Leucine <=> 4-Methyl-2-oxopentanoate. L-Leucine + 2-Oxoglutarate <=> 4-Methyl-2-oxopentanoate + L-Glutamate (R01090, EC 2.6.1.42). Catalysed by branched-chain amino acid aminotransferase: CJ187_004800.
- Enzyme N6-(dihydrolipoyl)lysine => Enzyme N6-(lipoyl)lysine. Enzyme N6-(dihydrolipoyl)lysine + NAD+ <=> Enzyme N6-(lipoyl)lysine + NADH + H+ (R07618, EC 1.8.1.4). Catalysed by dihydrolipoyl dehydrogenase: lpdA (CJ187_002695).
- Propanoyl-CoA => (S)-Methylmalonyl-CoA. ATP + Propanoyl-CoA + HCO3- <=> ADP + Orthophosphate + (S)-Methylmalonyl-CoA (R01859, EC 6.4.1.3). Catalysed by propionyl-CoA carboxylase beta subunit: CJ187_008945; acetyl-CoA/propionyl-CoA/long-chain acyl-CoA carboxylase, biotin carboxylase, biotin carboxyl carrier protein: CJ187_008940.
- L-Valine <=> 3-Methyl-2-oxobutanoic acid. L-Valine + 2-Oxoglutarate <=> 3-Methyl-2-oxobutanoic acid + L-Glutamate (R01214, EC 2.6.1.42). Catalysed by branched-chain amino acid aminotransferase: CJ187_004800.
- 2-Methyl-3-oxopropanoate => Propanoyl-CoA. 2-Methyl-3-oxopropanoate + CoA + NAD+ <=> Propanoyl-CoA + CO2 + NADH + H+ (R00922, EC 1.2.1.27). Catalysed by malonate-semialdehyde dehydrogenase (acetylating) / methylmalonate-semialdehyde dehydrogenase: CJ187_007480.
- L-Isoleucine <=> (S)-3-Methyl-2-oxopentanoic acid. L-Isoleucine + 2-Oxoglutarate <=> (S)-3-Methyl-2-oxopentanoic acid + L-Glutamate (R02199, EC 2.6.1.42). Catalysed by branched-chain amino acid aminotransferase: CJ187_004800.

The pathway described above: Valine, leucine and isoleucine degradation - Gleimia hominis
KEGG pathway ghm00280
Class: Metabolism > Amino acid metabolism
